A KEGG organism pathway
Organism: Leptotrichia hongkongensis (Prokaryotes > Bacteria > Fusobacteriota > Leptotrichia)
Genes are placed on KEGG's reference pathway by orthology. The organism may not use every step.
Only part of this genome's gene assignments is listed here.

Reactions
  L-Glutamate <=> Ammonia + 2-Oxoglutarate. L-Glutamate + NAD+ + H2O <=> 2-Oxoglutarate + Ammonia + NADH + H+ (R00243, EC 1.4.1.2). Catalysed by glutamate dehydrogenase: JMUB5056_0240.
  L-Glutamate => L-Glutamine. ATP + L-Glutamate + Ammonia <=> ADP + Orthophosphate + L-Glutamine (R00253, EC 6.3.1.2). Catalysed by glutamine synthetase: JMUB5056_1658.
  L-Glutamine => Ammonia + L-Glutamate. L-Glutamine + H2O <=> L-Glutamate + Ammonia (R00256, EC 6.3.5.5). Catalysed by carbamoyl-phosphate synthase large subunit: carB (JMUB5056_0707); carbamoyl-phosphate synthase small subunit: JMUB5056_0706.
  L-Glutamine => Carbamoyl phosphate. 2 ATP + L-Glutamine + HCO3- + H2O <=> 2 ADP + Orthophosphate + L-Glutamate + Carbamoyl phosphate (R00575, EC 6.3.5.5). Catalysed by carbamoyl-phosphate synthase large subunit: carB; carbamoyl-phosphate synthase small subunit: JMUB5056_0706.
  L-Glutamine => D-Glucosamine 6-phosphate. L-Glutamine + D-Fructose 6-phosphate <=> L-Glutamate + D-Glucosamine 6-phosphate (R00768, EC 2.6.1.16). Catalysed by glutamine---fructose-6-phosphate transaminase (isomerizing): JMUB5056_0148.
  L-Glutamine => 5-Phosphoribosylamine. 5-Phosphoribosylamine + Diphosphate + L-Glutamate <=> L-Glutamine + 5-Phospho-alpha-D-ribose 1-diphosphate + H2O (R01072, EC 2.4.2.14). Catalysed by amidophosphoribosyltransferase: purF (JMUB5056_0739).
  L-Aspartate <=> Oxaloacetate. L-Aspartate + 2-Oxoglutarate <=> Oxaloacetate + L-Glutamate (R00355, EC 2.6.1.1). Catalysed by aspartate aminotransferase: JMUB5056_1097.
  L-Aspartate => L-Asparagine. ATP + L-Aspartate + Ammonia <=> AMP + Diphosphate + L-Asparagine (R00483, EC 6.3.1.1). Catalysed by aspartate--ammonia ligase: asnA (JMUB5056_0299).
  L-Asparagine => L-Aspartate. L-Asparagine + H2O <=> L-Aspartate + Ammonia (R00485, EC 3.5.1.1). Catalysed by L-asparaginase: JMUB5056_0873.
  L-Aspartate => N6-(1,2-Dicarboxyethyl)-AMP. GTP + IMP + L-Aspartate <=> GDP + Orthophosphate + N6-(1,2-Dicarboxyethyl)-AMP (R01135, EC 6.3.4.4). Catalysed by adenylosuccinate synthase: JMUB5056_1463.
  N6-(1,2-Dicarboxyethyl)-AMP => Fumarate. N6-(1,2-Dicarboxyethyl)-AMP <=> Fumarate + AMP (R01083, EC 4.3.2.2). Catalysed by adenylosuccinate lyase: JMUB5056_1460.
  L-Aspartate => N-Carbamoyl-L-aspartate. Carbamoyl phosphate + L-Aspartate <=> Orthophosphate + N-Carbamoyl-L-aspartate (R01397, EC 2.1.3.2). Catalysed by aspartate carbamoyltransferase catalytic subunit: JMUB5056_1355.
  L-Aspartate => N-(L-Arginino)succinate. ATP + L-Citrulline + L-Aspartate <=> AMP + Diphosphate + N-(L-Arginino)succinate (R01954, EC 6.3.4.5). Catalysed by argininosuccinate synthase: JMUB5056_1605.
  N-(L-Arginino)succinate => Fumarate. N-(L-Arginino)succinate <=> Fumarate + L-Arginine (R01086, EC 4.3.2.1). Catalysed by argininosuccinate lyase: JMUB5056_1237.

The pathway described above: Alanine, aspartate and glutamate metabolism - Leptotrichia hongkongensis
KEGG pathway lhg00250
Class: Metabolism > Amino acid metabolism
